Alternate Carbon Metabolism in Sphingomonas haloaromaticamans P3
Subsystem of EMBL GEMs Sphingomonas haloaromaticamans P3, a genome-scale metabolic model of Sphingomonas haloaromaticamans P3. It holds 86 reactions and 77 genes.
The model file names no subsystems; reactions are grouped by the subsystem or pathway that their identifiers have in BiGG, VMH, KEGG or MetaCyc, so a group may be only a fragment of its pathway.

1. 3-hydroxycinnamate hydroxylase, EC 1.14.13.127
   3-hydroxycinnamic acid + H+ + NADH + O2 → 2,3-dihydroxicinnamic acid + H2O + NAD+  (cytosol)
   Genes: WP_070936394.1

2. 2,3-dihydroxycinnamate 1,2-dioxygenase, EC 1.13.11.16
   2,3-dihydroxicinnamic acid + O2 → H+ + 2-hydroxy-6-ketononatrienedioate  (cytosol)

3. 2-hydroxy-6-ketononotrienedioate hydrolase, EC 3.7.1.14
   H2O + 2-hydroxy-6-ketononatrienedioate → Fumarate + H+ + 2-Oxopent-4-enoate  (cytosol)
   Genes: WP_070936442.1

4. 2-oxopent-4-enoate hydratase, EC 4.2.1.80
   H2O + 2-Oxopent-4-enoate → 4-Hydroxy-2-oxopentanoate  (cytosol)
   Genes: WP_070934042.1 or WP_070936449.1

5. 4-hydroxy-2-oxopentanoate aldolase, EC 4.1.3.39
   4-Hydroxy-2-oxopentanoate → Acetaldehyde + Pyruvate  (cytosol)
   Genes: WP_070936407.1

6. Aldehyde dehydrogenase (acetaldehyde, NAD), EC 1.2.1.5
   Acetaldehyde + H2O + NAD+ → Acetate + 2 H+ + NADH  (cytosol)
   Genes: WP_015449264.1 or WP_070932295.1 or WP_070935316.1 or WP_070935490.1 or WP_070935591.1 or (WP_070935490.1 and WP_070935591.1)

7. Aldehyde dehydrogenase (acetaldehyde, NADP), EC 1.2.1.5
   Acetaldehyde + H2O + NADP+ → Acetate + 2 H+ + NADPH  (cytosol)
   Genes: WP_015449264.1

8. 2-dehydro-3-deoxy-6-phosphogalactonate aldolase, EC 4.1.2.55
   2-Dehydro-3-deoxy-D-galactonate 6-phosphate ⇌ Glyceraldehyde 3-phosphate + Pyruvate  (cytosol)
   Genes: WP_070934118.1

9. Methylisocitrate lyase, EC 4.1.3.30
   Methylisocitrate ⇌ Pyruvate + Succinate  (cytosol)
   Genes: WP_070931974.1

10. 3-oxoacid CoA-transferase (Succinyl-CoA: 3-methylbutanoate)
   Succinyl-CoA + 3-Methylbutanoic acid ⇌ Succinate + Isovaleryl-CoA  (cytosol)
   Genes: WP_070934538.1

11. 4-methyl-2-oxopentaoate dehydrogenase (ferredoxin)
   4-Methyl-2-oxopentanoate + CoA + Ferredoxin (oxidized form 4:2) ⇌ CO2 + H+ + Isovaleryl-CoA + Ferredoxin (reduced form 4:2)  (cytosol)

12. Propanoyl-CoA: succinate CoA-transferase, EC 2.8.3.1
   Propanoyl-CoA + Succinate → Propionate (n-C3:0) + Succinyl-CoA  (cytosol)
   Genes: WP_070933120.1 or WP_070935917.1 or WP_084653339.1

13. Acetate-CoA ligase (ADP-forming), EC 6.2.1.13
   ATP + CoA + Propionate (n-C3:0) → ADP + Phosphate + Propanoyl-CoA  (cytosol)
   Genes: WP_070933737.1

14. 2-methylcitrate synthase, EC 2.3.3.5
   H2O + Oxaloacetate + Propanoyl-CoA → 2-Methylcitrate + CoA + H+  (cytosol)

15. 2-methylcitrate dehydratase, EC 4.2.1.79
   2-Methylcitrate → Cis-2-Methylaconitate + H2O  (cytosol)

16. 2-methylisocitrate dehydratase, EC 4.2.1.99
   Cis-2-Methylaconitate + H2O ⇌ Methylisocitrate  (cytosol)
   Genes: WP_070931707.1

17. Methylmalonyl-CoA mutase
   Succinyl-CoA → (S)-Methylmalonyl-CoA  (cytosol)
   Genes: WP_070931849.1

18. Methylmalonyl-CoA decarboxylase, EC 4.1.1.9
   H+ + (S)-Methylmalonyl-CoA → CO2 + Propanoyl-CoA  (cytosol)

19. Methylmalonyl-CoA epimerase, EC 5.1.99.1
   (R)-Methylmalonyl-CoA ⇌ (S)-Methylmalonyl-CoA  (cytosol)
   Genes: WP_070933850.1 or WP_070935347.1

20. Methylmalonyl-CoA mutase, EC 5.4.99.2
   Succinyl-CoA → (R)-Methylmalonyl-CoA  (cytosol)
   Genes: WP_070931849.1

21. 3-(3-hydroxy-phenyl)propionate hydroxylase, EC 1.14.13.127
   3-(3-hydroxy-phenyl)propionate + H+ + NADH + O2 → 3-(2,3-Dihydroxyphenyl)propanoate + H2O + NAD+  (cytosol)
   Genes: WP_070936394.1

22. 2,3-dihydroxypheylpropionate 1,2-dioxygenase, EC 1.13.11.16
   3-(2,3-Dihydroxyphenyl)propanoate + O2 → H+ + 2-Hydroxy-6-oxonona-2,4-diene-1,9-dioate  (cytosol)

23. 2-hydroxy-6-ketonona-2,4-dienedioic acid hydrolase, EC 3.7.1.14
   H2O + 2-Hydroxy-6-oxonona-2,4-diene-1,9-dioate → H+ + 2-Oxopent-4-enoate + Succinate  (cytosol)
   Genes: WP_070936442.1

24. N-acetylmuramate 6-phosphate hydrolase, EC 4.2.1.126
   N-acetylmuramate 6-phosphate + H2O → N-Acetyl-D-glucosamine 6-phosphate + D-Lactate  (cytosol)

25. N-acetylglucosamine-6-phosphate deacetylase, EC 3.5.1.25
   N-Acetyl-D-glucosamine 6-phosphate + H2O → Acetate + D-Glucosamine 6-phosphate  (cytosol)
   Genes: WP_041864760.1 or WP_070934139.1

26. N-acetylmannosamine 6-phosphate epimerase, EC 5.1.3.9
   N-Acetyl-D-mannosamine 6-phosphate ⇌ N-Acetyl-D-glucosamine 6-phosphate  (cytosol)

27. Alcohol dehydrogenase (methanol), EC 1.1.1.244
   Methanol + NAD+ ⇌ Formaldehyde + H+ + NADH  (cytosol)
   Genes: WP_070932220.1

28. Alcohol dehydrogenase (glycerol), EC 1.1.1.72
   D-Glyceraldehyde + H+ + NADH ⇌ Glycerol + NAD+  (cytosol)
   Genes: WP_070932149.1 or WP_070934124.1

29. Glycerol kinase, EC 2.7.1.30
   ATP + Glycerol → ADP + Glycerol 3-phosphate + H+  (cytosol)
   Genes: WP_070933586.1

30. Glycerol-3-phosphate dehydrogenase (NADP), EC 1.1.1.94
   Glycerol 3-phosphate + NADP+ ⇌ Dihydroxyacetone phosphate + H+ + NADPH  (cytosol)
   Genes: WP_070932024.1

31. Aldehyde dehydrogenase (phenylacetaldehyde, NAD), EC 1.2.1.5
   H2O + NAD+ + Phenylacetaldehyde ⇌ 2 H+ + NADH + Phenylacetic acid  (cytosol)
   Genes: WP_070935490.1

32. Aldehyde dehydrogenase (propanal, NADP)
   H2O + NADP+ + Propanal → 2 H+ + NADPH + Propionate (n-C3:0)  (cytosol)
   Genes: WP_015449264.1

33. Aldehyde dehydrogenase (butanal, NAD)
   Butanal + H2O + NAD+ → Butyrate (n-C4:0) + 2 H+ + NADH  (cytosol)
   Genes: WP_070935490.1 or WP_070935591.1

34. Allantoate amidohydrolase, EC 3.5.3.9
   Allantoate + 2 H+ + 2 H2O → CO2 + 2 Ammonium + (-)-Ureidoglycolate  (cytosol)
   Genes: WP_070932379.1

35. Altronate hydrolase, EC 4.2.1.7
   D-Altronate → 2-Dehydro-3-deoxy-D-gluconate + H2O  (cytosol)

36. 2-dehydro-3-deoxygluconokinase, EC 2.7.1.45
   2-Dehydro-3-deoxy-D-gluconate + ATP → 2-Dehydro-3-deoxy-D-gluconate 6-phosphate + ADP + H+  (cytosol)
   Genes: WP_070935422.1

37. N-acetyl-D-mannosamine kinase, EC 2.7.1.60
   N-Acetyl-D-mannosamine + ATP → N-Acetyl-D-mannosamine 6-phosphate + ADP + H+  (cytosol)
   Genes: WP_070934224.1

38. L-fucose isomerase, EC 5.3.1.3
   D Arabinose ⇌ D-Ribulose  (cytosol)
   Genes: WP_084652832.1

39. Arginine deiminase, EC 3.5.3.6
   L-Arginine + H2O → L-Citrulline + Ammonium  (cytosol)

40. 3,5-cyclic-nucleotide phosphodiesterase
   H2O + Cyclic diguanosine monophosphate → H+ + 5-Phosphoguanylyl(3->5)guanosine  (cytosol)
   Genes: WP_070931959.1 or WP_070933629.1 or WP_070933952.1 or WP_070934819.1 or WP_070934919.1

41. Cytidine hydrolase, EC 3.2.2.8
   Cytidine + H2O → Cytosine + D-Ribose  (cytosol)
   Genes: WP_070932352.1

42. Ribokinase, EC 2.7.1.15
   ATP + D-Ribose → ADP + H+ + Alpha-D-Ribose 5-phosphate  (cytosol)

43. Phosphopentomutase, EC 5.4.2, 5.4.2.2, 5.4.2.7
   Alpha-D-Ribose 1-phosphate ⇌ Alpha-D-Ribose 5-phosphate  (cytosol)
   Genes: WP_070932356.1

44. Formyl-CoA Transferase, EC 2.8.3.16
   Formyl-CoA + Oxalate ⇌ Formate + Oxalyl-CoA  (cytosol)
   Genes: WP_015456847.1 or WP_070932480.1

45. Galactonate dehydratase, EC 4.2.1.6
   D-Galactonate → 2-Dehydro-3-deoxy-D-galactonate + H2O  (cytosol)
   Genes: WP_070933213.1 or WP_070934118.1

46. 2-dehydro-3-deoxygalactonokinase, EC 2.7.1.58
   2-Dehydro-3-deoxy-D-galactonate + ATP → 2-Dehydro-3-deoxy-D-galactonate 6-phosphate + ADP + H+  (cytosol)
   Genes: WP_070935848.1

47. Glucarate dehydratase, EC 4.2.1.40
   D-Glucarate → 5-Dehydro-4-deoxy-D-glucarate + H2O  (cytosol)

48. 5-dehydro-4-deoxyglucarate aldolase, EC 4.1.2.20
   5-Dehydro-4-deoxy-D-glucarate → 2-Hydroxy-3-oxopropanoate + Pyruvate  (cytosol)
   Genes: WP_070934100.1

49. Hydroxypyruvate isomerase, EC 5.3.1.22
   Hydroxypyruvate ⇌ 2-Hydroxy-3-oxopropanoate  (cytosol)
   Genes: WP_070934436.1

50. Glucuronate isomerase (D-glucuronate), EC 5.3.1.12
   D-Glucuronate ⇌ D-Fructuronate  (cytosol)
   Genes: WP_070932107.1

51. Mannonate oxidoreductase, EC 1.1.1.57
   D-Mannonate + NAD+ ⇌ D-Fructuronate + H+ + NADH  (cytosol)
   Genes: WP_070932105.1

52. Glucuronate isomerase (D-galacturonate), EC 5.3.1.12
   D-Galacturonate ⇌ D-Tagaturonate  (cytosol)
   Genes: WP_070932107.1

53. Tagaturonate reductase, EC 1.1.1.58
   D-Altronate + NAD+ ⇌ H+ + NADH + D-Tagaturonate  (cytosol)

54. Hydroxypyruvate reductase (NADH), EC 1.1.1.81
   H+ + Hydroxypyruvate + NADH → (R)-Glycerate + NAD+  (cytosol)
   Genes: WP_015460220.1 or WP_070934729.1 or WP_070935743.1

55. B-galactosidase, EC 3.2.1.23
   H2O + Lactose → D-Galactose + D-Glucose  (cytosol)
   Genes: WP_084653354.1

56. Galactokinase, EC 2.7.1.6
   ATP + D-Galactose ⇌ ADP + Alpha-D-Galactose 1-phosphate + H+  (cytosol)

57. B-galactosidase, EC 3.2.1.23
   H2O + Lactose → D-Galactose + D-Glucose  (periplasm)
   Genes: WP_084653354.1

58. Lactaldehyde dehydrogenase, EC 1.2.1.22
   H2O + L-Lactaldehyde + NAD+ → 2 H+ + L-Lactate + NADH  (cytosol)
   Genes: WP_015449264.1 or WP_070932149.1 or WP_070935490.1 or WP_070935591.1

59. Malate decarboxylating oxidoreductase (decarboxylating), EC 1.1.1.83
   D-Malate + NAD+ → CO2 + NADH + Pyruvate  (cytosol)

60. D-mannonate hydrolyase, EC 4.2.1.8
   D-Mannonate → 2-Dehydro-3-deoxy-D-gluconate + H2O  (cytosol)

61. Ring 1,2-phenylacetyl-CoA epoxidase (NADPH)
   H+ + NADPH + O2 + Phenylacetyl-CoA → H2O + NADP+ + Ring 1,2-epoxyphenylacetyl-CoA  (cytosol)

62. Ring 1,2-epoxyphenylacetyl-CoA isomerase (oxepin-CoA forming)
   Ring 1,2-epoxyphenylacetyl-CoA ⇌ 2-oxepin-2(3H)-ylideneacetyl-CoA  (cytosol)
   Genes: WP_070931851.1

63. Oxepin-CoA hydrolase/ 3-oxo-5,6-dehydrosuberyl-CoA semialdehyde dehydrogenase (NADP+)
   2-oxepin-2(3H)-ylideneacetyl-CoA + 2 H2O + NADP+ → 3-oxo-5,6-dehydrosuberyl-CoA + 2 H+ + NADPH  (cytosol)
   Genes: WP_084653065.1

64. 3-oxo-5,6-dehydrosuberyl-CoA thiolase, EC 2.3.1.223
   3-oxo-5,6-dehydrosuberyl-CoA + CoA → 2,3-dehydroadipyl-CoA + Acetyl-CoA  (cytosol)
   Genes: (WP_015457706.1 and WP_070931851.1) or (WP_022676054.1 and WP_070931851.1)

65. 2,3-dehydroadipyl-CoA hydratase, EC 4.2.1.17
   2,3-dehydroadipyl-CoA + H2O ⇌ (3S)-3-Hydroxyadipyl-CoA  (cytosol)
   Genes: WP_070931786.1

66. 3-hydroxyadipyl-CoA dehydrogenase (NAD+), EC 1.1.1.35
   (3S)-3-Hydroxyadipyl-CoA + NAD+ ⇌ H+ + NADH + 3-Oxoadipyl-CoA  (cytosol)

67. Phosphoglycolate phosphatase, EC 3.1.3.18
   2-Phosphoglycolate + H2O → Glycolate + Phosphate  (cytosol)
   Genes: WP_070932690.1 or WP_070933991.1

68. Phosphoglucomutase, EC 5.4.2.5
   D-Glucose 1-phosphate ⇌ D-Glucose 6-phosphate  (cytosol)

69. Alpha,alpha-trehalose-phosphate synthase (UDP-forming), EC 2.4.1.15
   D-Glucose 6-phosphate + UDPglucose → H+ + Alpha,alpha'-Trehalose 6-phosphate + UDP  (cytosol)
   Genes: WP_041864829.1

70. Trehalose-phosphatase, EC 3.1.3.12
   H2O + Alpha,alpha'-Trehalose 6-phosphate → Phosphate + Trehalose  (cytosol)
   Genes: WP_041864829.1 or WP_070934547.1

71. Alpha,alpha-trehalase, EC 3.2.1.28
   H2O + Trehalose → 2 D-Glucose  (cytosol)

72. Phosphomannomutase, EC 5.4.2.8
   D-Mannose 1-phosphate ⇌ D-Mannose 6-phosphate  (cytosol)
   Genes: WP_004212890.1 or WP_015458945.1

73. Mannose-6-phosphate isomerase, EC 5.3.1.8
   D-Mannose 6-phosphate ⇌ D-Fructose 6-phosphate  (cytosol)
   Genes: WP_070931942.1

74. Phosphopentomutase 2 (deoxyribose), EC 5.4.2.7
   2-Deoxy-D-ribose 1-phosphate ⇌ 2-Deoxy-D-ribose 5-phosphate  (cytosol)
   Genes: WP_070932356.1

75. Deoxyribose-phosphate aldolase, EC 4.1.2.4
   2-Deoxy-D-ribose 5-phosphate → Acetaldehyde + Glyceraldehyde 3-phosphate  (cytosol)
   Genes: WP_070932369.1

76. Phenylpropanoate Dioxygenase, EC 1.14.12.19
   H+ + NADH + O2 + Phenylpropanoate → Cis-3-(3-carboxyethyl)-3,5-cyclohexadiene-1,2-diol + NAD+  (cytosol)
   Genes: WP_070933925.1 and WP_070936417.1 and WP_070936421.1 and WP_070936424.1

77. 2,3-dihydroxyphenylpropionate dehydrogenase, EC 1.3.1.87
   Cis-3-(3-carboxyethyl)-3,5-cyclohexadiene-1,2-diol + NAD+ → 3-(2,3-Dihydroxyphenyl)propanoate + H+ + NADH  (cytosol)
   Genes: WP_070936447.1

78. Taurine dioxygenase, EC 1.14.11.17
   2-Oxoglutarate + O2 + Taurine → Aminoacetaldehyde + CO2 + H+ + Sulfite + Succinate  (cytosol)
   Genes: WP_015459891.1

79. UDPglucose 4-epimerase, EC 5.1.3.2
   UDPglucose ⇌ UDPgalactose  (cytosol)
   Genes: WP_070931751.1 or WP_070933568.1 or WP_070934257.1 or WP_070935140.1

80. Uridine hydrolase, EC 3.2.2.3
   H2O + Uridine → D-Ribose + Uracil  (cytosol)
   Genes: WP_070932352.1

81. Xylose isomerase, EC 5.3.1.5
   D-Xylose ⇌ D-Xylulose  (cytosol)

82. Xylulokinase, EC 2.7.1.17
   ATP + D-Xylulose → ADP + H+ + D-Xylulose 5-phosphate  (cytosol)

83. Gamma-glutamyl-gamma aminobutyric acid dehydrogenase, EC 1.2.1.-
   Gamma-glutamyl-gamma-butyraldehyde + H2O + NADP+ ⇌ Gamma-glutamyl-gamma aminobutyric acid + 2 H+ + NADPH  (cytosol)

84. Gamma-glutamyl-gamma-aminobutyric acid hydrolase, EC 3.5.1.94
   Gamma-glutamyl-gamma aminobutyric acid + H2O → 4-Aminobutanoate + L-Glutamate  (cytosol)
   Genes: WP_070931631.1

85. Gamma glutamyl putrescine synthase, EC 6.3.1.11
   ATP + L-Glutamate + Putrescine → ADP + Gamma-glutamyl-putrescine + H+ + Phosphate  (cytosol)
   Genes: WP_070931627.1

86. Gamma glutamyl putrescine oxidase
   Gamma-glutamyl-putrescine + H2O + O2 → Gamma-glutamyl-gamma-butyraldehyde + Hydrogen peroxide + Ammonium  (cytosol)
   Genes: WP_070935318.1

Genes: WP_070936394.1, WP_070933737.1, WP_041864760.1, WP_070934139.1, WP_070932220.1, WP_070932149.1, WP_070934124.1, WP_070935490.1, WP_015449264.1, WP_070932295.1, WP_070935316.1, WP_070935591.1, WP_070932379.1, WP_070934224.1, WP_084652832.1, WP_070931959.1, WP_070933629.1, WP_070933952.1, WP_070934819.1, WP_070934919.1, WP_070932352.1, WP_070935848.1, WP_070935422.1, WP_070934118.1, WP_070931786.1, WP_070936447.1, WP_070932369.1, WP_015456847.1, WP_070932480.1, WP_070932024.1, WP_070933213.1, WP_070931631.1, WP_070935318.1, WP_070931627.1, WP_070934100.1, WP_070933586.1, WP_070932107.1, WP_070936442.1, WP_070936407.1, WP_070934436.1, WP_015460220.1, WP_070934729.1, WP_070935743.1, WP_084653354.1, WP_070931942.1, WP_070932105.1, WP_070931974.1, WP_070931707.1, WP_070933850.1, WP_070935347.1, WP_070931849.1, WP_070934538.1, WP_070934042.1, WP_070936449.1, WP_084653065.1, WP_015457706.1, WP_070931851.1, WP_022676054.1, WP_070932690.1, WP_070933991.1, WP_004212890.1, WP_015458945.1, WP_070933120.1, WP_070935917.1, WP_084653339.1, WP_070932356.1, WP_070933925.1, WP_070936417.1, WP_070936421.1, WP_070936424.1, WP_015459891.1, WP_041864829.1, WP_070934547.1, WP_070931751.1, WP_070933568.1, WP_070934257.1, WP_070935140.1